Lagging strand synthesis

Organism: Vigna angularis
Source: Plant Reactome R-VAN-9675885

Inferred computationally, by protein orthology, from the curated rice pathway; names of forms and residue numbers follow that pathway's proteins.

Parent pathway: DNA strand Elongation

Steps in order:

Step 1. Formation of Okazaki fragments
Processive complex -> Processive complex:Okazaki fragment
Compartment: nucleoplasm
Enzyme or catalyst: DNA polymerase delta tetramer, DNA-directed DNA polymerase activity (EC 2.7.7.7)
Where:
  Processive complex = complex of DNA polymerase delta tetramer, RNA primer:DNA primer:origin duplex:PCNA homotrimer
  DNA polymerase delta tetramer = complex of LR48_Vigan04g128200, LR48_Vigan1293s001100, LR48_Vigan05g077400, LOC108321023
  RNA primer:DNA primer:origin duplex:PCNA homotrimer = complex of RNA primer:origin duplex:DNA primer, PCNA homotrimer
  RNA primer:origin duplex:DNA primer = complex of DNA primer, RNA primer:origin duplex:DNA polymerase alpha:primase complex
  RNA primer:origin duplex:DNA polymerase alpha:primase complex = complex of RNA primer, origin of replication, DNA polymerase alpha:primase
  DNA polymerase alpha:primase = complex of Homologues of POLA1, Homologues of POLA2, LR48_Vigan01g108200, Ghost homologue of POLA4
  Homologues of POLA1 = any of LOC108335998, LR48_Vigan10g271700
  Homologues of POLA2 = any of LR48_Vigan233s000100, LOC108327869
  PCNA homotrimer = complex of 3 LOC108341971
  Processive complex:Okazaki fragment = complex of Processive complex, Okazaki fragment
Follows, from another pathway: Formation of Processive complex (in Leading strand synthesis)
Followed by: step 2

Step 2. Formation of Flap intermediate
Processive complex:Okazaki fragment -> Processive complex:Okazaki fragment:Flap
Compartment: nucleoplasm
Where:
  Processive complex:Okazaki fragment:Flap = complex of Processive complex:Okazaki fragment, Flap
Followed by: step 3

Step 3. Binding of RPA to the Flap
RPA-C + Processive complex:Okazaki fragment:Flap -> Processive complex:Okazaki fragment:Flap:RPA heterotrimer
Compartment: nucleoplasm
Where:
  RPA-C = complex of LOC108329116, Ghost homologue of RPA1C, Ghost homologue of RPA2C
  Processive complex:Okazaki fragment:Flap:RPA heterotrimer = complex of Processive complex:Okazaki fragment:Flap, RPA-C

Genes (11): LOC108321023, LOC108327869, LOC108329116, LOC108335998, LOC108341971, LR48_Vigan01g108200, LR48_Vigan04g128200, LR48_Vigan05g077400, LR48_Vigan10g271700, LR48_Vigan1293s001100, LR48_Vigan233s000100